triacylglycerol degradation

Organism: Thellungiella parvula
Source: TparvulaCyc enzyme list, placed on PMN pathways by enzyme name (computationally predicted pathway/genome database)

Identifier: LIPAS-PWY
Synonyms: triacylglyceride degradation; triacylglycerol hydrolysis; lipolysis
Pathway class: Fatty Acid and Lipid Degradation
Linked pathways: a 1-monoglyceride -> monoacylglycerol metabolism; a triglyceride -> diacylglycerol and triacylglycerol biosynthesis
Evidence in the reference record: computational

Summary (from the reference record of this pathway):
Triacylglycerol (TAG) degradation is critical to many plants for which lipids rather than carbohydrates are the major seed storage reserves. The breakdown of the seed storage lipid provides carbon skeletons and energy that can drive postgerminative plant growth before the plant root system and photosynthetic capacity are fully established. TAG degradation occurs in the seed oil body where TAG is deposited and stored. The liberated free fatty acids are transported to glyoxysomes where they are converted to acetyl-CoAs via the beta oxidation pathway (fatty acid β-oxidation II (peroxisome)). The acetyl-CoAs are eventually converted to carbohydrates via glyoxylate cycle (superpathway of glyoxylate cycle and fatty acid degradation). It is generally thought that the hydrolytic attack of TAG primarily occurs at the sn-1 or sn-3 positions but not the sn-2 position. Sn-2 monoacylglycerols are naturally racemized to sn-1 monoacylglycerols to be completely hydrolyzed by monoacylglycerol lipases (pg255 in). Despite the importance of the pathway for plants, there is still not much known about the plant enzymes and genes of the pathway, especially di- and mono-acylglycerol lipases. To date, only an Arabidopsis triacylglycerol lipase has been biochemically and genetically proven to play a role in the breakdown of seed storage TAG during seed germination.

Steps:
1. a triacyl-sn-glycerol + H2O => a 1,2-diacyl-sn-glycerol + a fatty acid + H+ (EC 3.1.1.34, 3.1.1.3; TRIACYLGLYCEROL-LIPASE-RXN)
   enzyme: TGL1, encoded by TP3G14750, TP6G22610, TP3G23360, TP3G28470, TP6G24760, TP6G25890, TP6G26470, TP4G02510, TP4G04020, TP6G28410, TP4G10340, TP6G29840, TP4G13100, TP4G13990, TP4G14090, TP6G33900, TP6G34440, TP4G22580, TP4G24830, TP4G25120, TP4G27040, TP6G38720, TP6G38900, TP7G00220, TP5G05430, TP7G04350, TP7G04360, TP7G07670, TP7G08660, TP5G09220, TP5G11760, TP7G14730, TP5G13030, TP7G17260, TP7G17680, TP1G05700, TP1G04590, TP1G04600, TP5G16750, TP1G05540, TP1G05690, TP1G05710, TP1G09580, TP1G16400, TP1G17890, TP1G17900, TP1G17910, TP7G24770, TP1G20780, TP1G20920, TP5G26450, TP1G25550, TP1G26210, TP5G26690, TP1G28730, TP1G28740, TP1G29180, TP7G26800, TP1G34010, TP1G34020, TP5G28530, TP5G28600, TP5G28790, TP5G29120, TP1G38110, TP5G29640, TP5G31020, TP5G31030, TP5G31040, TP5G31050, TP2G06790, TP6G00540, TP2G07680, TP2G10560, TP2G10830, TP2G10840, TP7G35920, TP2G14710, TP2G14720, TP2G21120, TP2G23130, TP_UN0004_029, TP2G26310, TP3G13040, TP6G06540, TP2G29630, TP3G03190, TP_UN0049_004, TP6G16980, TP6G16990, TP3G12650
   enzyme: TriacylGlycerol Lipase, encoded by TP6G39150, TP1G40440, TP1G40450, TP1G40460, TP_UN0244_002, TP_UN0420_001, TP_UN0420_003, TP3G12490, TP3G12500
2. a 1,2-diacyl-sn-glycerol + H2O => a 2-acylglycerol + a fatty acid + H+ (EC 3.1.1.116, 3.1.1.79, 3.1.1.34; RXN-1602)
   no enzyme is linked to this step in the database
3. a 2-acylglycerol + H2O => glycerol + a fatty acid + H+ (EC 3.1.1.23, 3.1.1.79; RXN-7952)
   enzyme: 2-monoacylglycerol acylhydrolase, encoded by TP3G31770, TP4G13580, TP7G15480, TP1G05060, TP1G12120, TP1G15570, TP5G28390, TP5G28660, TP7G30930, TP5G33350, TP7G34260, TP_UN0030_006

Genes (112): TP3G14750, TP6G22610, TP3G23360, TP3G28470, TP6G24760, TP6G25890, TP6G26470, TP4G02510, TP4G04020, TP6G28410, TP4G10340, TP6G29840, TP4G13100, TP4G13990, TP4G14090, TP6G33900, TP6G34440, TP4G22580, TP4G24830, TP4G25120, TP4G27040, TP6G38720, TP6G38900, TP6G39150, TP7G00220, TP5G05430, TP7G04350, TP7G04360, TP7G07670, TP7G08660, TP5G09220, TP5G11760, TP7G14730, TP5G13030, TP7G17260, TP7G17680, TP1G05700, TP1G04590, TP1G04600, TP5G16750, TP1G05540, TP1G05690, TP1G05710, TP1G09580, TP1G16400, TP1G17890, TP1G17900, TP1G17910, TP7G24770, TP1G20780, TP1G20920, TP5G26450, TP1G25550, TP1G26210, TP5G26690, TP1G28730, TP1G28740, TP1G29180, TP7G26800, TP1G34010, TP1G34020, TP5G28530, TP5G28600, TP5G28790, TP5G29120, TP1G38110, TP1G40440, TP1G40450, TP1G40460, TP5G29640, TP5G31020, TP5G31030, TP5G31040, TP5G31050, TP2G06790, TP6G00540, TP2G07680, TP2G10560, TP2G10830, TP2G10840, TP7G35920, TP2G14710, TP2G14720, TP2G21120, TP2G23130, TP_UN0004_029, TP2G26310, TP3G13040, TP6G06540, TP2G29630, TP3G03190, TP_UN0049_004, TP_UN0244_002, TP_UN0420_001, TP_UN0420_003, TP3G12490, TP3G12500, TP6G16980, TP6G16990, TP3G12650, TP3G31770, TP4G13580, TP7G15480, TP1G05060, TP1G12120, TP1G15570, TP5G28390, TP5G28660, TP7G30930, TP5G33350, TP7G34260, TP_UN0030_006
